A KEGG organism pathway
Organism: Arthrobacter sunyaminii (Prokaryotes > Bacteria > Actinomycetota > Arthrobacter)
Projected from a reference pathway through KEGG orthologs, so not all of it need apply to this organism.

[Reactions]
  3-Hydroxy-3-(4-methylpent-3-en-1-yl)glutaryl-CoA => 7-Methyl-3-oxo-6-octenoyl-CoA. 3-Hydroxy-3-(4-methylpent-3-en-1-yl)glutaryl-CoA <=> 7-Methyl-3-oxo-6-octenoyl-CoA + Acetate (R08090, EC 4.1.3.4). Catalysed by hydroxymethylglutaryl-CoA lyase: KG104_03970.
  7-Methyl-3-oxo-6-octenoyl-CoA => 5-Methylhex-4-enoyl-CoA. 7-Methyl-3-oxo-6-octenoyl-CoA + CoA <=> 5-Methylhex-4-enoyl-CoA + Acetyl-CoA (R08091, EC 2.3.1.16). Catalysed by acetyl-CoA acyltransferase: KG104_07500.
  (2E)-5-Methylhexa-2,4-dienoyl-CoA => 3-Hydroxy-5-methylhex-4-enoyl-CoA. (2E)-5-Methylhexa-2,4-dienoyl-CoA + H2O <=> 3-Hydroxy-5-methylhex-4-enoyl-CoA (R08093, EC 4.2.1.17). Catalysed by enoyl-CoA hydratase: KG104_10145.
  5-Methyl-3-oxo-4-hexenoyl-CoA => 3-Methylcrotonyl-CoA. 5-Methyl-3-oxo-4-hexenoyl-CoA + CoA <=> 3-Methylcrotonyl-CoA + Acetyl-CoA (R08095, EC 2.3.1.16). Catalysed by acetyl-CoA acyltransferase: KG104_07500.
  cis-2-Methyl-5-isopropylhexa-2,5-dienoyl-CoA => 3-Hydroxy-2,6-dimethyl-5-methylene-heptanoyl-CoA. cis-2-Methyl-5-isopropylhexa-2,5-dienoyl-CoA + H2O <=> 3-Hydroxy-2,6-dimethyl-5-methylene-heptanoyl-CoA (R06411, EC 4.2.1.17). Catalysed by enoyl-CoA hydratase: KG104_10145.
  trans-2-Methyl-5-isopropylhexa-2,5-dienoyl-CoA => 3-Hydroxy-2,6-dimethyl-5-methylene-heptanoyl-CoA. trans-2-Methyl-5-isopropylhexa-2,5-dienoyl-CoA + H2O <=> 3-Hydroxy-2,6-dimethyl-5-methylene-heptanoyl-CoA (R06412, EC 4.2.1.17). Catalysed by enoyl-CoA hydratase: KG104_10145.
  Links (R)-(+)-Citronellal and Citronellate. (R)-(+)-Citronellal + NAD+ + H2O <=> Citronellate + NADH + H+ (R08087, EC 1.2.1.-). Catalysed by citronellol/citronellal dehydrogenase: KG104_05445.
  Links (S)-(-)-Citronellal and Citronellate. (S)-(-)-Citronellal + NAD+ + H2O <=> Citronellate + NADH + H+ (R08096, EC 1.2.1.-). Catalysed by citronellol/citronellal dehydrogenase: KG104_05445.
  Links beta-Citronellol and (R)-(+)-Citronellal. beta-Citronellol + NAD+ <=> (R)-(+)-Citronellal + NADH + H+ (R10125, EC 1.1.1.-). Catalysed by citronellol/citronellal dehydrogenase: KG104_05445.
  Links (-)-Citronellol and (S)-(-)-Citronellal. (-)-Citronellol + NAD+ <=> (S)-(-)-Citronellal + NADH + H+ (R10126, EC 1.1.1.-). Catalysed by citronellol/citronellal dehydrogenase: KG104_05445.

This pathway is Pinene, camphor and geraniol degradation - Arthrobacter sunyaminii.
KEGG pathway asun00907
Class: Metabolism > Metabolism of terpenoids and polyketides
